Organism: Borborobacter arsenicus. Proteins placed by automatic annotation (unreviewed entries).

Sub-pathway: UDP from UMP (UMPK route)
Step 1 of 1: UMP kinase (EC 2.7.4.22). Genes: pyrH (EET67_00255, A0A432VB36)
  UMP + ATP = UDP + ADP [RHEA:24400]

Sub-pathway: CTP from UDP
Step 2 of 2: CTP synthase (glutamine hydrolyzing) (EC 6.3.4.2). Genes: pyrG (EET67_00140, A0A432VB54)
  UTP + L-glutamine + ATP + H2O = CTP + L-glutamate + ADP + phosphate + 2 H(+) [RHEA:26426]
  UTP + NH4(+) + ATP = CTP + ADP + phosphate + 2 H(+) [RHEA:16597]
  L-glutamine + H2O = L-glutamate + NH4(+) [RHEA:15889]

Pathway: CTP biosynthesis via de novo pathway (pyrimidine metabolism) in Borborobacter arsenicus.
